Aminoacyl-tRNA synthetases in Polynucleobacter asymbioticus QLW-P1DMWA-1

Genome GCF_000016345.1 (Betaproteobacteria); 21 of 26 orthologous groups present.

- AlaS, Alanyl-tRNA synthetase (COG0013; EC 6.1.1.7): PNUC_RS08940 (WP_011903555.1, 874 aa)
  tRNA(Ala) + L-alanine + ATP = L-alanyl-tRNA(Ala) + AMP + diphosphate
- ArgS, Arginyl-tRNA synthetase (COG0018; EC 6.1.1.19): PNUC_RS10240 (WP_011903812.1, 575 aa)
  tRNA(Arg) + L-arginine + ATP = L-arginyl-tRNA(Arg) + AMP + diphosphate
- AspS, Aspartyl-tRNA synthetase (COG0173; EC 6.1.1.12): PNUC_RS09810 (WP_011903727.1, 599 aa)
  tRNA(Asp) + L-aspartate + ATP = L-aspartyl-tRNA(Asp) + AMP + diphosphate
- CysS, Cysteinyl-tRNA synthetase (COG0215; EC 6.1.1.16): PNUC_RS04460 (WP_011902701.1, 473 aa)
  tRNA(Cys) + L-cysteine + ATP = L-cysteinyl-tRNA(Cys) + AMP + diphosphate
- GatA, Asp-tRNAAsn/Glu-tRNAGln amidotransferase A subunit or related amidase (COG0154; EC 6.3.5.7): PNUC_RS05390 (WP_011902873.1, 436 aa), PNUC_RS06200 (WP_011903020.1, 433 aa), PNUC_RS06225 (WP_011903025.1, 392 aa), PNUC_RS10445 (WP_011903853.1, 505 aa)
  L-glutamyl-tRNA(Gln) + L-glutamine + ATP + H2O = L-glutaminyl-tRNA(Gln) + L-glutamate + ADP + phosphate + H(+)
- GatB, Asp-tRNAAsn/Glu-tRNAGln amidotransferase B subunit (COG0064): PNUC_RS10440 (WP_011903852.1, 489 aa)
- GatC, Asp-tRNAAsn/Glu-tRNAGln amidotransferase C subunit (COG0721): PNUC_RS10450 (WP_011903854.1, 97 aa)
- GlyS, Glycyl-tRNA synthetase beta subunit (COG0751; EC 6.1.1.14): PNUC_RS09670 (WP_011903699.1, 712 aa)
  tRNA(Gly) + glycine + ATP = glycyl-tRNA(Gly) + AMP + diphosphate
- GlyQ, Glycyl-tRNA synthetase alpha subunit (COG0752; EC 6.1.1.14): PNUC_RS09665 (WP_011903698.1, 294 aa)
  tRNA(Gly) + glycine + ATP = glycyl-tRNA(Gly) + AMP + diphosphate
- HisS, Histidyl-tRNA synthetase (COG0124; EC 6.1.1.21): PNUC_RS06765 (WP_011903129.1, 442 aa)
  tRNA(His) + L-histidine + ATP = L-histidyl-tRNA(His) + AMP + diphosphate + H(+)
- IleS, Isoleucyl-tRNA synthetase (COG0060; EC 6.1.1.5): PNUC_RS09045 (WP_011903576.1, 953 aa)
  tRNA(Ile) + L-isoleucine + ATP = L-isoleucyl-tRNA(Ile) + AMP + diphosphate
- LeuS, Leucyl-tRNA synthetase (COG0495; EC 6.1.1.4): PNUC_RS01235 (WP_011902078.1, 890 aa)
  tRNA(Leu) + L-leucine + ATP = L-leucyl-tRNA(Leu) + AMP + diphosphate
- LysU, Lysyl-tRNA synthetase (class II) (COG1190; EC 6.1.1.6): PNUC_RS07700 (WP_011903309.1, 514 aa)
  tRNA(Lys) + L-lysine + ATP = L-lysyl-tRNA(Lys) + AMP + diphosphate
- PheS, Phenylalanyl-tRNA synthetase alpha subunit (COG0016; EC 6.1.1.20): PNUC_RS04335 (WP_011902676.1, 348 aa)
  tRNA(Phe) + L-phenylalanine + ATP = L-phenylalanyl-tRNA(Phe) + AMP + diphosphate + H(+)
- PheT, Phenylalanyl-tRNA synthetase beta subunit (COG0072; EC 6.1.1.20): PNUC_RS04340 (WP_011902677.1, 818 aa)
  tRNA(Phe) + L-phenylalanine + ATP = L-phenylalanyl-tRNA(Phe) + AMP + diphosphate + H(+)
- ProS, Prolyl-tRNA synthetase (COG0442; EC 6.1.1.15): PNUC_RS01070 (WP_011902046.1, 580 aa)
  tRNA(Pro) + L-proline + ATP = L-prolyl-tRNA(Pro) + AMP + diphosphate
- SerS, Seryl-tRNA synthetase (COG0172; EC 6.1.1.11): PNUC_RS03610 (WP_011902535.1, 436 aa)
  (1) tRNA(Ser) + L-serine + ATP = L-seryl-tRNA(Ser) + AMP + diphosphate + H(+). (2) tRNA(Sec) + L-serine + ATP = L-seryl-tRNA(Sec) + AMP + diphosphate + H(+)
- TrpS, Tryptophanyl-tRNA synthetase (COG0180; EC 6.1.1.2): PNUC_RS04400 (WP_011902688.1, 400 aa)
  tRNA(Trp) + L-tryptophan + ATP = L-tryptophyl-tRNA(Trp) + AMP + diphosphate + H(+)
- TyrS, Tyrosyl-tRNA synthetase (COG0162; EC 6.1.1.1): PNUC_RS09755 (WP_011903716.1, 410 aa)
  tRNA(Tyr) + L-tyrosine + ATP = L-tyrosyl-tRNA(Tyr) + AMP + diphosphate + H(+)
- ThrS, Threonyl-tRNA synthetase (COG0441; EC 6.1.1.3): PNUC_RS04315 (WP_011902672.1, 640 aa)
  tRNA(Thr) + L-threonine + ATP = L-threonyl-tRNA(Thr) + AMP + diphosphate + H(+)
- ValS, Valyl-tRNA synthetase (COG0525; EC 6.1.1.9): PNUC_RS08925 (WP_011903552.1, 963 aa)
  tRNA(Val) + L-valine + ATP = L-valyl-tRNA(Val) + AMP + diphosphate
Not found in this genome: AsnS (COG0017), GRS1 (COG0423), LysS (COG1384), MetG (COG0143), SepRS (COG2024)
